Organism: Deinococcus puniceus. Proteins placed by automatic annotation (unreviewed entries).

Member: phosphopentomutase (EC 5.4.2.7). Genes: deoB (SU48_03715, A0A172T7K0)
  alpha-D-ribose 1-phosphate = D-ribose 5-phosphate [RHEA:18793]
  2-deoxy-alpha-D-ribose 1-phosphate = 2-deoxy-D-ribose 5-phosphate [RHEA:27658]

Pathway: 5-phospho-alpha-D-ribose 1-diphosphate biosynthesis (metabolic intermediate biosynthesis) in Deinococcus puniceus.
